EMBL GEMs Paenarthrobacter aurescens TC1: Fatty acid synthesis
Organism: Paenarthrobacter aurescens TC1
3 reactions and 2 genes.
The model file names no subsystems; reactions are grouped by the subsystem or pathway that their identifiers have in BiGG, VMH, KEGG or MetaCyc, so a group may be only a fragment of its pathway.

reaction | equation | compartment | EC | gene rule | PMID
KAS13: B-ketoacyl synthetase (octadecanoate) | Acetyl-CoA + 23 H+ + 8 Malonyl-CoA + 16 Nicotinamide adenine dinucleotide phosphate - reduced → 8 CO2 + 9 Coenzyme A + 7 H2O + 16 Nicotinamide adenine dinucleotide phosphate + Octadecanoate (n-C18:0) | cytosol | 2.3.1.41 | WP_011774687.1 and WP_043806151.1 | -
KAS17: B-ketoacyl synthetase (n-C18:1) | Acetyl-CoA + 22 H+ + 8 Malonyl-CoA + 15 Nicotinamide adenine dinucleotide phosphate - reduced → 8 CO2 + 9 Coenzyme A + 7 H2O + 15 Nicotinamide adenine dinucleotide phosphate + Octadecenoate (n-C18:1) | cytosol | - | WP_011774687.1 and WP_043806151.1 | -
KAS7: B-ketoacyl synthetase (n-C16:1) | Acetyl-CoA + 19 H+ + 7 Malonyl-CoA + 13 Nicotinamide adenine dinucleotide phosphate - reduced → 7 CO2 + 8 Coenzyme A + 6 H2O + Hexadecenoate (n-C16:1) + 13 Nicotinamide adenine dinucleotide phosphate | cytosol | - | WP_011774687.1 and WP_043806151.1 | -

Genes: WP_011774687.1, WP_043806151.1